L-valine biosynthesis in Anoxybacteroides tepidamans

Class: Amino-acid biosynthesis. Proteins placed by automatic annotation (unreviewed entries).

Sub-pathway: L-valine from pyruvate
Step 1 of 4: acetolactate synthase (EC 2.2.1.6). Genes: HNQ34_001705 (A0A7W8IQ04), HNQ34_001706 (A0A7W8IRY7)
  2 pyruvate + H(+) = (2S)-2-acetolactate + CO2 [RHEA:25249]
Step 2 of 4: ketol-acid reductoisomerase (NADP(+)) (EC 1.1.1.86); ketol-acid reductoisomerase [NAD(P)(+)] (EC 1.1.1.383). Genes: ilvC (HNQ34_001704, A0A7W8IRR7)
  (2R)-2,3-dihydroxy-3-methylbutanoate + NADP(+) = (2S)-2-acetolactate + NADPH + H(+) [RHEA:22068]
  (2R,3R)-2,3-dihydroxy-3-methylpentanoate + NADP(+) = (S)-2-ethyl-2-hydroxy-3-oxobutanoate + NADPH + H(+) [RHEA:13493]
Step 3 of 4: dihydroxy-acid dehydratase (EC 4.2.1.9). Genes: ilvD (HNQ34_000235, A0A7W8MTU0)
  (2R,3R)-2,3-dihydroxy-3-methylpentanoate = (S)-3-methyl-2-oxopentanoate + H2O [RHEA:27694]
  (2R)-2,3-dihydroxy-3-methylbutanoate = 3-methyl-2-oxobutanoate + H2O [RHEA:24809]
Step 4 of 4: branched-chain-amino-acid transaminase (EC 2.6.1.42). Genes: ilvE (HNQ34_001707, A0A7W8IQ26)
  L-valine + 2-oxoglutarate = 3-methyl-2-oxobutanoate + L-glutamate [RHEA:24813]
  L-isoleucine + 2-oxoglutarate = (S)-3-methyl-2-oxopentanoate + L-glutamate [RHEA:24801]
  L-leucine + 2-oxoglutarate = 4-methyl-2-oxopentanoate + L-glutamate [RHEA:18321]
